NAD(+) biosynthesis in Psychrobacter pasteurii

Class: Cofactor biosynthesis. Proteins placed by automatic annotation (unreviewed entries).

Sub-pathway: iminoaspartate from L-aspartate (oxidase route)
Step 1 of 1: L-aspartate oxidase (EC 1.4.3.16). Genes: nadB (A1019T_00545, A0A1R4EDL5)
  L-aspartate + O2 = iminosuccinate + H2O2 [RHEA:25876]

Sub-pathway: nicotinate D-ribonucleotide from nicotinate
Step 1 of 1: nicotinate phosphoribosyltransferase (EC 6.3.4.21). Genes: pncB2 (A1019T_01726, A0A1R4EGX2)
  5-phospho-alpha-D-ribose 1-diphosphate + nicotinate + ATP + H2O = nicotinate beta-D-ribonucleotide + ADP + phosphate + diphosphate [RHEA:36163]

Sub-pathway: quinolinate from iminoaspartate
Step 1 of 1: quinolinate synthase (EC 2.5.1.72). Genes: nadA (A1019T_00544, A0A1R4EDL1)
  iminosuccinate + dihydroxyacetone phosphate = quinolinate + phosphate + 2 H2O + H(+) [RHEA:25888]

Sub-pathway: nicotinate D-ribonucleotide from quinolinate
Step 1 of 1: nicotinate-nucleotide diphosphorylase (carboxylating) (EC 2.4.2.19). Genes: nadC (A1019T_00542, A0A1R4EDL0)
  nicotinate beta-D-ribonucleotide + CO2 + diphosphate = quinolinate + 5-phospho-alpha-D-ribose 1-diphosphate + 2 H(+) [RHEA:12733]

Sub-pathway: deamido-NAD(+) from nicotinate D-ribonucleotide
Step 1 of 1: nicotinate-nucleotide adenylyltransferase (EC 2.7.7.18). Genes: nadD (A1019T_02303, A0A1R4EIM4)
  nicotinate beta-D-ribonucleotide + ATP + H(+) = deamido-NAD(+) + diphosphate [RHEA:22860]

Sub-pathway: NAD(+) from deamido-NAD(+) (L-Gln route)
Step 1 of 1: NAD(+) synthase (glutamine-hydrolyzing) (EC 6.3.5.1). Genes: nadE (A1019T_00293, A0A1R4ECV1)
  deamido-NAD(+) + L-glutamine + ATP + H2O = L-glutamate + AMP + diphosphate + NAD(+) + H(+) [RHEA:24384]
